# Folate biosynthesis - Candidatus Desulfovibrio trichonymphae
KEGG pathway dtr00790
Organism: Candidatus Desulfovibrio trichonymphae (Prokaryotes > Bacteria > Thermodesulfobacteriota > Desulfovibrio)
Genes are placed on KEGG's reference pathway by orthology. The organism may not use every step.
Class: Metabolism > Metabolism of cofactors and vitamins

PreQ1 biosynthesis, GTP => 7-Aminomethyl-7-deazaguanine (module M00988, partly present)
Step 1: GTP => Formamidopyrimidine nucleoside triphosphate. GTP + H2O <=> Formamidopyrimidine nucleoside triphosphate (R00428, EC 3.5.4.16). Catalysed by GTP cyclohydrolase IB: folE (RSDT_0293).
Step 2: Formamidopyrimidine nucleoside triphosphate => 2,5-Diaminopyrimidine nucleoside triphosphate. Formamidopyrimidine nucleoside triphosphate + H2O <=> 2,5-Diaminopyrimidine nucleoside triphosphate + Formate (R05046, EC 3.5.4.16). Catalysed by GTP cyclohydrolase IB: folE.
Step 3: 2,5-Diaminopyrimidine nucleoside triphosphate <=> 2,5-Diamino-6-(5'-triphosphoryl-3',4'-trihydroxy-2'-oxopentyl)-amino-4-oxopyrimidine (R05048, EC 3.5.4.16). Catalysed by GTP cyclohydrolase IB: folE.
Step 4: 2,5-Diamino-6-(5'-triphosphoryl-3',4'-trihydroxy-2'-oxopentyl)-amino-4-oxopyrimidine => 7,8-Dihydroneopterin 3'-triphosphate. 7,8-Dihydroneopterin 3'-triphosphate + H2O <=> 2,5-Diamino-6-(5'-triphosphoryl-3',4'-trihydroxy-2'-oxopentyl)-amino-4-oxopyrimidine (R04639, EC 3.5.4.16). Catalysed by GTP cyclohydrolase IB: folE.
Step 5: 7,8-Dihydroneopterin 3'-triphosphate => 6-Carboxy-5,6,7,8-tetrahydropterin. 7,8-Dihydroneopterin 3'-triphosphate + H2O <=> 6-Carboxy-5,6,7,8-tetrahydropterin + Acetaldehyde + Triphosphate (R09959, EC 4.1.2.50). Catalysed by 6-pyruvoyltetrahydropterin/6-carboxytetrahydropterin synthase: queD (RSDT_0560).
Step 6: 6-Carboxy-5,6,7,8-tetrahydropterin => 7-Carboxy-7-carbaguanine. Reaction R10002. No gene is listed for this step.
Step 7: 7-Carboxy-7-carbaguanine => 7-Cyano-7-carbaguanine. Reaction R09978. No gene is listed for this step.
Step 8: 7-Cyano-7-carbaguanine => 7-Aminomethyl-7-carbaguanine. 7-Aminomethyl-7-carbaguanine + 2 NADP+ <=> 7-Cyano-7-carbaguanine + 2 NADPH + 2 H+ (R07605, EC 1.7.1.13). Catalysed by 7-cyano-7-deazaguanine reductase: queF (RSDT_0146).

Further reactions
- 6-(Hydroxymethyl)-7,8-dihydropterin => 6-Hydroxymethyl-7,8-dihydropterin diphosphate. ATP + 6-(Hydroxymethyl)-7,8-dihydropterin <=> AMP + 6-Hydroxymethyl-7,8-dihydropterin diphosphate (R03503, EC 2.7.6.3). Catalysed by 2-amino-4-hydroxy-6-hydroxymethyldihydropteridine diphosphokinase: folK (RSDT_0336).
- 6-(Hydroxymethyl)-7,8-dihydropterin => Dihydropteroate. 6-(Hydroxymethyl)-7,8-dihydropterin + 4-Aminobenzoate <=> Dihydropteroate + H2O (R03066, EC 2.5.1.15). Catalysed by dihydropteroate synthase: folP (RSDT_0722).
- 6-Hydroxymethyl-7,8-dihydropterin diphosphate => Dihydropteroate. 6-Hydroxymethyl-7,8-dihydropterin diphosphate + 4-Aminobenzoate <=> Diphosphate + Dihydropteroate (R03067, EC 2.5.1.15). Catalysed by dihydropteroate synthase: folP.
- Dihydropteroate => Dihydrofolate. ATP + Dihydropteroate + L-Glutamate <=> ADP + Orthophosphate + Dihydrofolate (R02237, EC 6.3.2.12, 6.3.2.17). Catalysed by dihydrofolate synthase / folylpolyglutamate synthase: folC (RSDT_0746).
- GTP => 2,5-Diamino-6-(5-phospho-D-ribosylamino)pyrimidin-4(3H)-one. GTP + 4 H2O <=> Formate + 2,5-Diamino-6-(5-phospho-D-ribosylamino)pyrimidin-4(3H)-one + 2 Orthophosphate (R00425, EC 3.5.4.25). Catalysed by 3,4-dihydroxy 2-butanone 4-phosphate synthase / GTP cyclohydrolase II: ribBA (RSDT_0872).
- 7,8-Dihydroneopterin 3'-triphosphate => 6-Pyruvoyltetrahydropterin. 7,8-Dihydroneopterin 3'-triphosphate <=> 6-Pyruvoyltetrahydropterin + Triphosphate (R04286, EC 4.2.3.12). Catalysed by 6-pyruvoyltetrahydropterin/6-carboxytetrahydropterin synthase: queD.
- GTP => (8S)-3',8-Cyclo-7,8-dihydroguanosine 5'-triphosphate. GTP + S-Adenosyl-L-methionine + Reduced acceptor <=> (8S)-3',8-Cyclo-7,8-dihydroguanosine 5'-triphosphate + 5'-Deoxyadenosine + L-Methionine + Acceptor (R09394, EC 4.1.99.22). Catalysed by GTP 3',8-cyclase: moaA (RSDT_0471).
- (8S)-3',8-Cyclo-7,8-dihydroguanosine 5'-triphosphate => Precursor Z. (8S)-3',8-Cyclo-7,8-dihydroguanosine 5'-triphosphate + H2O <=> Precursor Z + Diphosphate (R11372, EC 4.6.1.17). Catalysed by cyclic pyranopterin monophosphate synthase: moaC (RSDT_0080).
- Tetrahydrofolate <=> THF-L-glutamate. ATP + Tetrahydrofolate + L-Glutamate <=> ADP + Orthophosphate + THF-L-glutamate (R00942, EC 6.3.2.17). Catalysed by dihydrofolate synthase / folylpolyglutamate synthase: folC.
- Molybdoenzyme molybdenum cofactor => Cytidylyl molybdenum cofactor. Molybdoenzyme molybdenum cofactor + CTP <=> Cytidylyl molybdenum cofactor + Diphosphate (R11582, EC 2.7.7.76). Catalysed by molybdenum cofactor cytidylyltransferase: ygfJ (RSDT_0008).
- THF-polyglutamate <=> THF-polyglutamate. ATP + THF-polyglutamate(n) + L-Glutamate <=> ADP + Orthophosphate + THF-polyglutamate(n+1) (R04241, EC 6.3.2.17). Catalysed by dihydrofolate synthase / folylpolyglutamate synthase: folC.
